Cytoskeleton in muscle cells - Aspergillus nidulans
KEGG pathway ani04820
Organism: Aspergillus nidulans (Eukaryotes > Fungi > Ascomycetes > Eurotiomycetes)
Projected from a reference pathway through KEGG orthologs, so not all of it need apply to this organism.
Class: Cellular Processes > Cell motility

## Genes
  ANIA_08941: hypothetical protein [K01539; EC 7.2.2.13]
  ANIA_04706: myosin 1 [K10352]
  ANIA_02126: hypothetical protein [K10364]
  ANIA_00290: F-actin-capping protein subunit beta [K10365]
  ANIA_05746: phosphopyruvate hydratase acuN [K01689; EC 4.2.1.11]
